Pyrimidine degradation in Candidatus Roseilinea

Genome GCA_025998955.1 (Chloroflexota); 6 of 7 orthologous groups present.

- SsuD, Pyrimidine monooxygenase RutA (COG2141; EC 1.14.99.46): KatS3mg053_0229 (BCX02291.1, 329 aa), KatS3mg053_0377 (BCX02439.1, 296 aa), KatS3mg053_0738 (BCX02800.1, 341 aa), KatS3mg053_1763 (BCX03825.1, 340 aa), KatS3mg053_1966 (BCX04028.1, 355 aa), KatS3mg053_2324 (BCX04386.1, 336 aa)
- PncA, Ureidoacrylate amidohydrolase (COG1335; EC 3.5.1.110): KatS3mg053_1059 (BCX03121.1, 209 aa), KatS3mg053_2351 (BCX04413.1, 235 aa)
- RidA, Enamine deaminase RidA (COG0251; EC 3.5.99.10): KatS3mg053_1006 (BCX03068.1, 131 aa), KatS3mg053_2615 (BCX04677.1, 127 aa)
- NfnB, Malonic semialdehyde reductase (COG0778; EC 1.1.1.298): KatS3mg053_1820 (BCX03882.1, 197 aa), KatS3mg053_2558 (BCX04620.1, 279 aa), KatS3mg053_2703 (BCX04765.1, 195 aa)
- YdfG, 3-hydroxy acid dehydrogenase (COG4221; 1.1.1.298;EC 1.1.1.381): KatS3mg053_2634 (BCX04696.1, 260 aa), KatS3mg053_3272 (BCX05334.1, 237 aa), KatS3mg053_3463 (BCX05525.1, 273 aa)
- RutF, NADH-flavin reductase (COG1853; EC 1.5.1.42): KatS3mg053_3802 (BCX05864.1, 163 aa)
Not found in this genome: UraA (COG2233)
